Pathway: Homologous recombination - Haliotis asinina (tropical abalone)
KEGG pathway hasi03440
Organism: Haliotis asinina (tropical abalone) (Eukaryotes > Animals > other Protostomes > Mollusks)
Genes are placed on KEGG's reference pathway by orthology. The organism may not use every step.
Only part of this genome's gene assignments is listed here.
Class: Genetic Information Processing > Replication and repair

Homologous recombination (HR) is essential for the accurate repair of DNA double-strand breaks (DSBs), potentially lethal lesions. HR takes place in the late S-G2 phase of the cell cycle and involves the generation of a single-stranded region of DNA, followed by strand invasion, formation of a Holliday junction, DNA synthesis using the intact strand as a template, branch migration and resolution. It is investigated that RecA/Rad51 family proteins play a central role. The breast cancer susceptibility protein Brca2 and the RecQ helicase BLM (Bloom syndrome mutated) are tumor suppressors that maintain genome integrity, at least in part, through HR.

Interactions and regulation (reference wiring, genes placed by orthology)
Key: -> activation, -| inhibition, => induced expression, =| repressed expression, --- binding, -+- dissociation, ..> indirect effect, -/- lost interaction, ... state change.
137273853 [RAD50] --- 137285029 [MRE11]; 137277861 [RBBP8]
137277861 [RBBP8] --- 137285029 [MRE11]
137296984 [BRIP1] --- 137298204 [TOPBP1]
137291087 [BABAM] --- 137294789 [BRE]; 137281914 [BRCC3]

Genes
137293522: polyribonucleotide nucleotidyltransferase [K00962; EC 2.7.7.8]
137285172: cyclin-dependent kinase 1 [K02087; EC 2.7.11.22, 2.7.11.23]
137298434: cyclin-dependent kinase 2 [K02206; EC 2.7.11.22]
137293484: DNA replication licensing factor MCM5 [K02209; EC 5.6.2.3]
137281202: DNA replication licensing factor mcm7-like [K02210; EC 5.6.2.3]
137259047: DNA replication licensing factor MCM4 [K02212; EC 5.6.2.3]
137287274: serine\/threonine-protein kinase Chk1-like [K02216; EC 2.7.11.1]
137261063: DNA polymerase delta catalytic subunit-like [K02327; EC 2.7.7.7]
137284104: DNA polymerase delta subunit 2-like [K02328]
137295543: DNA replication licensing factor MCM2 [K02540; EC 5.6.2.3]
137277815: DNA replication licensing factor MCM3 [K02541; EC 5.6.2.3]
137298514: DNA replication licensing factor MCM6 [K02542; EC 5.6.2.3]
137282401: cell cycle checkpoint protein RAD1-like [K02830; EC 3.1.11.2]
137261186: single-stranded DNA-binding protein, mitochondrial-like [K03111]
137261193: DNA topoisomerase 3-beta-1-like [K03165; EC 5.6.2.1]
137283176: DNA topoisomerase 3-alpha-like [K03165; EC 5.6.2.1]
137281268: DNA polymerase delta subunit 3-like [K03504]
137275943: DNA polymerase delta subunit 4-like isoform X1 [K03505]
137259638: recQ-like DNA helicase BLM [K03654; EC 5.6.2.4]
137266166: uncharacterized protein [K03654; EC 5.6.2.4]
137278765: recQ-like DNA helicase BLM [K03654; EC 5.6.2.4]
137294456: DNA repair protein RAD51 homolog 1 [K04482]
137286970: serine-protein kinase ATM-like [K04728; EC 2.7.11.1]
137278423: serine\/threonine-protein kinase ATR-like [K06640; EC 2.7.11.1]
137296114: serine\/threonine-protein kinase Chk2-like [K06641; EC 2.7.11.1]
137290510: cell cycle checkpoint protein RAD17-like [K06662]
137255673: replication protein A 70 kDa DNA-binding subunit-like [K07466]
137256606: DNA mismatch repair protein Mlh1-like [K08734]
137278177: DNA mismatch repair protein Msh6-like [K08737]
137293773: crossover junction endonuclease MUS81-like isoform X1 [K08991; EC 3.1.22.-]
137297063: ubiquitin-conjugating enzyme E2 N-like [K10580; EC 2.3.2.23]
137274075: E3 ubiquitin-protein ligase HERC2-like [K10595; EC 2.3.2.26]
137293513: E3 ubiquitin-protein ligase RNF8-like [K10667; EC 2.3.2.27]
137256018: BRCA1-associated RING domain protein 1-like [K10683]
137257365: ubiquitin-conjugating enzyme E2 variant 2-like [K10704]
137298204: DNA topoisomerase 2-binding protein 1-like [K10728]
137257562: ATP-dependent DNA helicase Q4-like [K10730; EC 5.6.2.4]
137290443: replication protein A 32 kDa subunit-like [K10739]
137256269: replication protein A 14 kDa subunit-like [K10740]
137284280: DNA replication ATP-dependent helicase/nuclease Dna2 [K10742; EC 5.6.2.3, 3.1.-.-]
137294598: exonuclease 1-like isoform X1 [K10746; EC 3.1.-.-]
137283272: DNA ligase 1-like isoform X1 [K10747; EC 6.5.1.1, 6.5.1.6, 6.5.1.7]
137285029: double-strand break repair protein MRE11-like [K10865]
137273853: DNA repair protein RAD50-like [K10866; EC 3.6.-.-]
137293722: DNA repair protein RAD51 homolog 2-like isoform X1 [K10869]
137294304: DNA repair protein RAD51 homolog 2-like [K10869]
137294832: DNA repair protein RAD51 homolog 3-like isoform X1 [K10870]
137281605: DNA repair protein RAD51 homolog 4-like isoform X1 [K10871]
137297088: uncharacterized protein [K10873]
137290383: DNA repair and recombination protein RAD54-like [K10875; EC 5.6.2.-]
137283561: DNA repair and recombination protein RAD54B-like [K10877; EC 5.6.2.-]
137283597: DNA repair and recombination protein RAD54B-like [K10877; EC 5.6.2.-]
137272300: DNA repair protein XRCC2-like [K10879]
137294937: DNA repair protein XRCC3-like [K10880]
137297866: 26S proteasome complex subunit SEM1-like [K10881]
137283506: crossover junction endonuclease EME1-like [K10882; EC 3.1.22.-]
137255636: bifunctional 3'-5' exonuclease\/ATP-dependent helicase WRN-like [K10900; EC 5.6.2.4]
137277716: recQ-like DNA helicase BLM [K10901; EC 5.6.2.4]
137274418: ATP-dependent DNA helicase Q5-like [K10902; EC 5.6.2.4]
137297987: checkpoint protein HUS1-like [K10903]
137295650: ATR-interacting protein-like [K10905]
137297901: cell cycle checkpoint control protein RAD9A-like [K10994; EC 3.1.11.2]
137291420: regulator of telomere elongation helicase 1-like [K11136; EC 5.6.2.3]
137255870: histone H2A [K11251]
137255873: histone H2A [K11251]
137283478: core histone macro-H2A.1-like isoform X1 [K11251]
137274160: sister chromatid cohesion protein PDS5 [K11267]
137288189: histone H1-delta-like [K11275]
137288192: histone H1-delta-like [K11275]
137288201: histone H1-delta-like [K11275]
137288203: histone H1-delta-like [K11275]
137288222: histone H1-delta-like [K11275]
137288223: histone H1-delta-like [K11275]
137288227: histone H1-delta-like [K11275]
137288228: histone H1-delta-like [K11275]
137288230: histone H1-delta-like [K11275]
137290464: histone H1-delta-like [K11275]
137281914: lys-63-specific deubiquitinase BRCC36-like [K11864; EC 3.4.19.-]
137294789: BRISC and BRCA1-A complex member 2-like [K12173]
137298972: structure-specific endonuclease subunit slx1-like [K15078; EC 3.6.1.-]
137290602: ATP-dependent DNA helicase PIF1 [K15255; EC 5.6.2.3]
137296984: Fanconi anemia group J protein homolog [K15362; EC 5.6.2.3]
137291473: recQ-mediated genome instability protein 2-like [K15365]
137261718: synaptonemal complex protein 3 [K19528]
137277861: uncharacterized protein [K20773; EC 3.1.-.-]
137291087: BRISC and BRCA1-A complex member 1-like [K20776]
137278216: tumor suppressor p53-binding protein 1 [K20915]
137277098: E3 SUMO-protein ligase NSE2-like isoform X1 [K22756; EC 2.3.2.-]
137285211: fidgetin-like protein 1 isoform X1 [K22766; EC 5.6.2.-]
137278141: structural maintenance of chromosomes protein 5-like [K22803]
137290800: structural maintenance of chromosomes protein 6-like isoform X1 [K22804]
137257796: DNA repair-scaffolding protein-like [K22806]
137290483: non-structural maintenance of chromosomes element 1 homolog [K22817; EC 2.3.2.27]
137295872: non-structural maintenance of chromosomes element 3 homolog [K22823]
137265320: EP300-interacting inhibitor of differentiation 3-like [K22825]
137282150: zinc finger SWIM domain-containing protein 7-like isoform X1 [K25770]
137290978: uncharacterized protein [K26126]
